heptaprenyl diphosphate biosynthesis

Organism: Medicago truncatula
Source: MtruncatulaCyc table of 20230103 (computationally predicted pathway/genome database)

Steps:
1. (2E,6E)-farnesyl diphosphate + 4 3-methylbut-3-en-1-yl diphosphate => all-trans-heptaprenyl diphosphate + 4 diphosphate (EC 2.5.1.30; TRANS-HEXAPRENYLTRANSTRANSFERASE-RXN)
   enzyme: heptaprenyl diphosphate synthase, encoded by MtrunA17_Chr2g0313871, MtrunA17_Chr5g0429771, MtrunA17_Chr5g0429781

Genes (3): MtrunA17_Chr2g0313871, MtrunA17_Chr5g0429771, MtrunA17_Chr5g0429781

Identifier: PWY-5807
Pathway class: All-trans Polyprenyl Diphosphate Biosynthesis
Linked pathways: (2E,6E)-farnesyl diphosphate -> trans, trans-farnesyl diphosphate biosynthesis
Evidence in the reference record: computational

Summary (from the reference record of this pathway):
In this pathway multiple units of isopentenyl diphosphate (IPP) undergo a series of polymerizations to form a polyisoprenoid chain.

The sequential addition of isoprenyl units to (2E,6E)-farnesyl diphosphate is performed by polyprenyl diphosphate synthase enzymes such as the Escherichia coli enzyme octaprenyl diphosphate synthase.

Additional isoprenoid units are added to a maximal length that is determined by the specific enzyme. Most organisms generate polyprenyl chains of predominantly one length. Once completed, the polyprenyl chain is incorporated into other molecules, such as quinones. The enzyme that attaches the polyprenyl chain to the quinone precursor molecule does not have a preference towards a particular length. Thus, the length of the polyprenyl chain in the mature quinone molecule is determined by the predominant polyprenyl diphosphate synthase enzyme of the organism.

In most organisms there is one type of a predominant quinone, with a specific polyprenyl chain length. However, most organisms also have minor amounts of quinones with a different polyprenyl chain length.

Organisms whose main quinone contains a chain of 7 isoprenyl units include some Gram-negative bacteria (for example, the gliding bacterium Flexibacter elegans and the phototroph Allochromatium vinosum strain D), but mostly Gram-positive bacteria, such as many members of the Bacillus, Staphylococcus and Listeria genera. For a review detailing the polyprenyl chain length in different bacteria, see [PMID 7022156].
